Organism: Setaria viridis
Source: MapMan bin assignment (PLAZA 5.0)

Genes assigned to this bin (6):
- LOC117845582 (thiosulfate sulfurtransferase 16, chloroplastic)
- LOC117849275 (thiosulfate sulfurtransferase 18)
- LOC117850307 (thiosulfate sulfurtransferase 16, chloroplastic)
- LOC117850316 (thiosulfate sulfurtransferase 18)
- LOC117851234 (thiosulfate sulfurtransferase 16, chloroplastic)
- LOC117853855 (thiosulfate sulfurtransferase 16, chloroplastic)

MapMan bin: External stimuli response > toxic compounds > arsenic > arsenate reductase (HAC)
Identifier: 26.7.2.2
Parent bin: External stimuli response > toxic compounds > arsenic
